# RNA processing > pre-mRNA splicing > spliceosome assembly and disassembly > Intron-Lariat Spliceosome (ILS) complex > helicase component Prp43

Organism: Ananas comosus
Source: MapMan bin assignment (PLAZA 5.0)

Genes assigned to this bin (2):
- Aco001753
- Aco002574

Identifier: 16.2.7.3.3
Parent bin: RNA processing > pre-mRNA splicing > spliceosome assembly and disassembly > Intron-Lariat Spliceosome (ILS) complex
